Pentose and glucuronate interconversion in Paenochrobactrum gallinarii

Class: Carbohydrate metabolism. Proteins placed by automatic annotation (unreviewed entries).

Member: mannonate dehydratase (EC 4.2.1.8). Genes: uxuA (FHS77_002460, A0A841LUT5)
  D-mannonate = 2-dehydro-3-deoxy-D-gluconate + H2O [RHEA:20097]
